# Spinal Curvatures

Organism: Mus musculus
Source: Rat Genome Database disease ontology annotations
Further genes annotated only to more specific terms: 337
Evidence codes: ISO sequence orthology

Deformities of the SPINE characterized by abnormal bending or flexure in the vertebral column. They may be bending forward (KYPHOSIS), backward (LORDOSIS), or sideway (SCOLIOSIS).

Genes annotated directly (1):
- Ift122 (intraflagellar transport 122): ISO from CTD PMID:20493458

Identifier: DOID:9002608
Synonyms: Spinal Curvature
Parent terms: is a spinal disease; is a bone structure disease
Child terms with annotated genes: scoliosis (308); kyphosis (82); Camptocormia (3); Lordosis (2)
